Organism: Solanum tuberosum
Source: MapMan bin assignment (Mercator4 v7, UniTato)

Genes assigned to this bin (15):
Soltu.DM.01G007940, Soltu.DM.01G042960, Soltu.DM.02G013580, Soltu.DM.03G019510, Soltu.DM.05G020920, Soltu.DM.07G016260, Soltu.DM.08G006740, Soltu.DM.08G015470, Soltu.DM.08G017060, Soltu.DM.09G008300, Soltu.DM.09G008400, Soltu.DM.10G012200, Soltu.DM.11G001630, Soltu.DM.12G012490, Soltu.DM.12G024710

MapMan bin: Solute transport > channel-mediated transport > voltage-gated cation channel activities > potassium cation channel *(AKT/SKOR/GORK)
Identifier: 24.3.2.2
Parent bin: Solute transport > channel-mediated transport > voltage-gated cation channel activities
